Lipoprotein biosynthesis (signal peptide cleavage) in Corynebacterium pseudogenitalium ATCC 33035

Class: Protein modification. Proteins placed by automatic annotation (unreviewed entries).

Other members. Genes: lspA (HMPREF0305_12311, E2S709)
